Valine, leucine and isoleucine degradation in Aerococcus urinae CCUG36881
Subsystem of EMBL GEMs Aerococcus urinae CCUG36881, a genome-scale metabolic model of Aerococcus urinae CCUG36881. It holds 6 reactions and 6 genes.
The model file names no subsystems; reactions are grouped by the subsystem or pathway that their identifiers have in BiGG, VMH, KEGG or MetaCyc, so a group may be only a fragment of its pathway.

reaction | equation | compartment | EC | gene rule | PMID
ECOAH9ir: 2 Methylprop 2 enoyl CoA  2 Methylbut 2 enoyl CoA | H2O + Trans-2-Methylbut-2-enoyl-CoA <-> (S)-3-Hydroxy-2-methylbutyryl-CoA | cytosol | 4.2.1.17 | AWM73_RS04080 | -
HACD9: 3 hydroxyacyl CoA dehydrogenase  2 Methylacetoacetyl CoA | NAD+ + (S)-3-Hydroxy-2-methylbutyryl-CoA <-> H+ + NADH + 2-Methyl-3-acetoacetyl-CoA | cytosol | 1.1.1.35 | - | -
MACCOAT: 2-Methylacetyl-CoA thiolase | CoA + 2-Methyl-3-acetoacetyl-CoA -> Acetyl-CoA + Propanoyl-CoA | cytosol | 2.3.1.9 | AWM73_RS04105 | -
OIVD1r: 2-oxoisovalerate dehydrogenase (acylating; 4-methyl-2-oxopentaoate) | 4-Methyl-2-oxopentanoate + CoA + NAD+ -> CO2 + NADH + Isovaleryl-CoA | cytosol | 1.2.1.25 | (AWM73_RS08800 and WP_060779001.1 and AWM73_RS08795) or (AWM73_RS08800 and WP_060779001.1 and AWM73_RS08795 and WP_076340234.1) | -
OIVD2: 2-oxoisovalerate dehydrogenase (acylating; 3-methyl-2-oxobutanoate) | 3-Methyl-2-oxobutanoate + CoA + NAD+ -> CO2 + NADH + Isobutyryl-CoA | cytosol | 1.2.1.25 | (AWM73_RS08800 and WP_060779001.1 and AWM73_RS08795) or (AWM73_RS08800 and WP_060779001.1 and AWM73_RS08795 and WP_076340234.1) | -
OIVD3: 2-oxoisovalerate dehydrogenase (acylating; 3-methyl-2-oxopentanoate) | (S)-3-Methyl-2-oxopentanoate + CoA + NAD+ -> CO2 + NADH + 2-Methylbutanoyl-CoA | cytosol | 1.2.1.25 | (AWM73_RS08800 and WP_060779001.1 and AWM73_RS08795) or (AWM73_RS08800 and WP_060779001.1 and AWM73_RS08795 and WP_076340234.1) | -